# Nitrogen metabolism - Staphylococcus saccharolyticus
KEGG pathway ssac00910
Organism: Staphylococcus saccharolyticus (Prokaryotes > Bacteria > Bacilli > Staphylococcus)
Derived from the reference map by orthology, which does not show that the pathway is active here.
Class: Metabolism > Energy metabolism

The biological process of the nitrogen cycle is a complex interplay among different microorganisms catalyzing different reactions, where nitrogen is found in various oxidation states ranging from +5 in nitrate to -3 in ammonia. The core nitrogen cycle involves four reduction pathways and two oxidation pathways. Nitrogen fixation is the process of reducing atmospheric molecular nitrogen to ammonia, a biologically useful reduced form incorporated into amino acids and other vital compounds. The ability of fixing atmospheric nitrogen by the nitrogenase enzyme complex is present in restricted prokaryotes (diazotrophs). The other reduction pathways are assimilatory nitrate reduction and dissimilatory nitrate reduction both for conversion to ammonia, and denitrification. Denitrification is a respiration in which nitrate or nitrite is reduced as a terminal electron acceptor under low oxygen or anoxic conditions, producing gaseous nitrogen compounds (N2, NO and N2O) to the atmosphere. The two oxidation pathways are nitrification and anaerobic ammonium oxidation (anammox). Nitrification is the oxidation of ammonia (NH3) with oxygen into nitrite followed by the oxidation of nitrite into nitrate. The first step is performed by ammonia-oxidizing microorganisms (e.g., Nitrosomonas and Nitrosococcus) and the second step by nitrite-oxidizing microorganisms (e.g., Nitrobacter). Anammox is a biochemical process of oxidizing ammonium (NH4+) into dinitrogen gas (N2) using nitrite as an electron acceptor. It occurs in the anammoxosome, a membrane bound compartment inside the cytoplasm, of anammox bacteria (e.g., Planctomycetes).

Assimilatory nitrate reduction, nitrate => ammonia (module M00531, partly present)
1) Nitrate <=> Nitrite. Nitrite + Acceptor + H2O <=> Nitrate + Reduced acceptor (R00798, EC 1.7.99.-). Catalysed by nitrate reductase / nitrite oxidoreductase, alpha subunit: I6I31_01910; nitrate reductase / nitrite oxidoreductase, beta subunit: narH (I6I31_01905); nitrate reductase gamma subunit: narI (I6I31_01895).
2) Nitrite => Ammonia. Ammonia + 3 NAD+ + 2 H2O <=> Nitrite + 3 NADH + 3 H+ (R00787, EC 1.7.1.4). Catalysed by nitrite reductase [NAD(P)H] small subunit: nirD (I6I31_01920); nitrite reductase [NAD(P)H] large subunit: I6I31_01925. Alternatively: Ammonia + 3 NADP+ + 2 H2O <=> Nitrite + 3 NADPH + 3 H+ (R00789, EC 1.7.1.4). Catalysed by nitrite reductase [NAD(P)H] small subunit: nirD; nitrite reductase [NAD(P)H] large subunit: I6I31_01925.

Further reactions
  Nitrate => Nitrite. Nitrate + Hydroquinone <=> Nitrite + Quinone + H2O (R09497, EC 1.7.5.1). Catalysed by nitrate reductase / nitrite oxidoreductase, alpha subunit: I6I31_01910; nitrate reductase / nitrite oxidoreductase, beta subunit: narH; nitrate reductase gamma subunit: narI.
  Carbamoyl phosphate => Carbamate. ATP + Carbamate <=> ADP + Carbamoyl phosphate (R01395, EC 2.7.2.2). Catalysed by carbamate kinase: arcC (I6I31_03635).
  Ammonia => L-Glutamine. ATP + L-Glutamate + Ammonia <=> ADP + Orthophosphate + L-Glutamine (R00253, EC 6.3.1.2). Catalysed by glutamine synthetase: glnA (I6I31_08655).
  L-Glutamate <=> Ammonia. L-Glutamate + NAD+ + H2O <=> 2-Oxoglutarate + Ammonia + NADH + H+ (R00243, EC 1.4.1.2). Catalysed by glutamate dehydrogenase: I6I31_07095.

Compounds on the reference map, across all species
Oxygen; CO2; Ammonia; L-Glutamate; Formate; L-Glutamine; Nitrite; Carbamoyl phosphate; Hydroxylamine; Nitrate; HCO3-; Formamide; Nitric oxide; Nitrogen; Nitrile; Nitrous oxide; Cyanate; Carbamate; Hydrazine; Nitroalkane

Related pathways
  Arginine biosynthesis; Alanine, aspartate and glutamate metabolism; Cyanoamino acid metabolism; Glyoxylate and dicarboxylate metabolism; Methane metabolism; Other carbon fixation pathways
